Glycine, serine, alanine, and threonine metabolism in Hydrogenophaga intermedia S1
Subsystem of EMBL GEMs Hydrogenophaga intermedia S1, a genome-scale metabolic model of Hydrogenophaga intermedia S1. It holds 4 reactions and 4 genes.
The model file names no subsystems; reactions are grouped by the subsystem or pathway that their identifiers have in BiGG, VMH, KEGG or MetaCyc, so a group may be only a fragment of its pathway.

- L-2-Amino-3-oxobutanoate + CoA -> Acetyl-CoA + Glycine in the cytosol. Glycine C acetyltransferase  irreversible (EC 2.3.1.37), encoded by WP_009517083.1.
- L-Homoserine + NAD+ <-> L-Aspartate 4-semialdehyde + H+ + NADH in the cytosol. HSDx (EC 1.1.1.3), encoded by WP_009520650.1.
- L-Allo-threonine -> Acetaldehyde + Glycine in the cytosol. L-allo-Threonine Aldolase (EC 4.1.2.5), encoded by WP_009520106.1 or WP_009520521.1.
- L-Threonine -> Acetaldehyde + Glycine in the cytosol. Threonine aldolase (EC 4.1.2.5), encoded by WP_009520106.1 or WP_009520521.1.

Genes: WP_009517083.1, WP_009520650.1, WP_009520106.1, WP_009520521.1